EMBL GEMs Desulfonatronospira thiodismutans ASO3 1: Fatty Acid Metabolism
Organism: Desulfonatronospira thiodismutans ASO3 1
4 reactions.
The model file names no subsystems; reactions are grouped by the subsystem or pathway that their identifiers have in BiGG, VMH, KEGG or MetaCyc, so a group may be only a fragment of its pathway.

reaction | equation | compartment | EC | gene rule | PMID
FAO10 | ATP + 9 CoA + 7 FAD + 8 H2O + 8 NAD+ + Octadecenoate (n-C18:1) → 9 Acetyl-CoA + AMP + 7 FADH2 + 8 H+ + 8 NADH + Diphosphate | cytosol | - | - | -
Fatty acid oxidation (octadecanoate) | ATP + 9 CoA + 8 FAD + 8 H2O + 8 NAD+ + Octadecanoate (n-C18:0) → 9 Acetyl-CoA + AMP + 8 FADH2 + 8 H+ + 8 NADH + Diphosphate | cytosol | - | - | -
Fatty acid synthase  n C140 | Dodecanoate (n-C12:0) + 3 H+ + Malonyl-CoA + 2 NADPH → CO2 + CoA + H2O + 2 NADP+ + Tetradecanoate (n-C14:0) | cytosol | 2.3.1.85 | - | -
Fatty acid synthase  n C161 | 4 H+ + Malonyl-CoA + 3 NADPH + O2 + Tetradecanoate (n-C14:0) → CO2 + CoA + 3 H2O + Hexadecenoate (n-C16:1) + 3 NADP+ | cytosol | - | - | -